# Protein biosynthesis > cytosolic ribosome > small subunit (SSU) > SSU processome > UTP7 assembly factor

Organism: Ostreococcus lucimarinus
Source: MapMan bin assignment (Mercator4 X4, Ensembl Plants 39)

Genes assigned to this bin (1):
- OSTLU_40396 (predicted protein)

Identifier: 17.1.2.2.16
Parent bin: Protein biosynthesis > cytosolic ribosome > small subunit (SSU) > SSU processome
